Pathway: Starch and sucrose metabolism - Lachancea thermotolerans
KEGG pathway lth00500
Organism: Lachancea thermotolerans (Eukaryotes > Fungi > Ascomycetes > Saccharomycetes)
Derived from the reference map by orthology, which does not show that the pathway is active here.
Class: Metabolism > Carbohydrate metabolism

Glycogen biosynthesis, glucose-1P => glycogen/starch (module M00854, complete in this genome):
(1) D-Glucose 1-phosphate => UDP-glucose. UTP + D-Glucose 1-phosphate <=> Diphosphate + UDP-glucose (R00289, EC 2.7.7.9). Catalysed by UTP--glucose-1-phosphate uridylyltransferase: KLTH0D07238g.
(2) UDP-glucose => Amylose. UDP-glucose + Amylose <=> UDP + Amylose (R00292, EC 2.4.1.11). Catalysed by glycogen synthase: KLTH0H11418g; glycogenin: KLTH0F05632g.
(3) From the substrate of step 1: D-Glucose 1-phosphate => ADP-glucose. Reaction R00948. No gene is listed for this step.
(4) ADP-glucose => Amylose. Reaction R02421. No gene is listed for this step.
(5) Amylose <=> Starch (R02110, EC 2.4.1.18). Catalysed by 1,4-alpha-glucan branching enzyme: KLTH0H13794g.

Glycogen degradation, glycogen => glucose-6P (module M00855, complete in this genome):
(1) Starch => D-Glucose 1-phosphate. Starch + Orthophosphate <=> Amylose + D-Glucose 1-phosphate (R02111, EC 2.4.1.1). Catalysed by glycogen phosphorylase: KLTH0G02046g; glycogen debranching enzyme: KLTH0A00726g.
(2) D-Glucose 1-phosphate <=> D-Glucose 6-phosphate (R08639, EC 5.4.2.2). Catalysed by phosphoglucomutase: KLTH0C03872g, KLTH0D04796g.

Further reactions:
D-Glucose => D-Glucose 6-phosphate. ATP + D-Glucose <=> ADP + D-Glucose 6-phosphate (R00299, EC 2.7.1.1). Catalysed by hexokinase: KLTH0D16522g, KLTH0F01144g, KLTH0G00440g.
alpha,alpha-Trehalose => D-Glucose. alpha,alpha-Trehalose + H2O <=> 2 D-Glucose (R00010, EC 3.2.1.28). Catalysed by alpha,alpha-trehalase: KLTH0G16434g; alpha,alpha-trehalase: KLTH0C05676g.
D-Glucose 6-phosphate <=> D-Fructose 6-phosphate (R00771, EC 5.3.1.9). Catalysed by glucose-6-phosphate isomerase: KLTH0E12672g.
UDP-glucose + D-Glucose 6-phosphate => alpha,alpha'-Trehalose 6-phosphate. UDP-glucose + alpha-D-Glucose 6-phosphate <=> UDP + alpha,alpha'-Trehalose 6-phosphate (R02737, EC 2.4.1.15). Catalysed by trehalose 6-phosphate synthase: KLTH0F11550g; trehalose 6-phosphate synthase/phosphatase: KLTH0H07546g.
alpha,alpha'-Trehalose 6-phosphate => alpha,alpha-Trehalose. alpha,alpha'-Trehalose 6-phosphate + H2O <=> alpha,alpha-Trehalose + Orthophosphate (R02778, EC 3.1.3.12). Catalysed by trehalose 6-phosphate synthase/phosphatase: KLTH0H07546g.
Starch => D-Glucose. Starch + H2O <=> D-Glucose + Starch (R01790, EC 3.2.1.3). Catalysed by glucoamylase: KLTH0G10142g.
Dextrin => D-Glucose. Dextrin + H2O <=> D-Glucose + Dextrin (R01791, EC 3.2.1.10, 3.2.1.3). Catalysed by glucoamylase: KLTH0G10142g; oligo-1,6-glucosidase: KLTH0B00308g, KLTH0E17006g, KLTH0G19470g, KLTH0H05324g.
Sucrose => D-Glucose + D-Fructose. Sucrose + H2O <=> D-Fructose + D-Glucose (R00801, EC 3.2.1.10, 3.2.1.26). Catalysed by oligo-1,6-glucosidase: KLTH0B00308g, KLTH0E17006g, KLTH0G19470g, KLTH0H05324g; beta-fructofuranosidase: KLTH0C03278g.
D-Fructose => D-Fructose 6-phosphate. ATP + D-Fructose <=> ADP + D-Fructose 6-phosphate (R00760, EC 2.7.1.1). Catalysed by hexokinase: KLTH0D16522g, KLTH0F01144g, KLTH0G00440g.
Sucrose 6-phosphate => D-Fructose + D-Glucose 6-phosphate. Sucrose 6-phosphate + H2O <=> D-Fructose + D-Glucose 6-phosphate (R03921, EC 3.2.1.26). Catalysed by beta-fructofuranosidase: KLTH0C03278g.
Isomaltose => D-Glucose. Isomaltose + H2O <=> alpha-D-Glucose + D-Glucose (R01718, EC 3.2.1.10). Catalysed by oligo-1,6-glucosidase: KLTH0B00308g, KLTH0E17006g, KLTH0G19470g, KLTH0H05324g.
UDP-glucose => 1,3-beta-D-Glucan. UDP-glucose + 1,3-beta-D-Glucan <=> UDP + 1,3-beta-D-Glucan (R03118, EC 2.4.1.34). Catalysed by 1,3-beta-glucan synthase: KLTH0B09856g, KLTH0G17754g.
1,3-beta-D-Glucan => D-Glucose. 1,3-beta-D-Glucan + H2O <=> D-Glucose + 1,3-beta-D-Glucan (R00308, EC 3.2.1.58). Catalysed by glucan 1,3-beta-glucosidase: KLTH0B09658g, KLTH0H06974g.

Other genes on the map:
KLTH0C04488g: trehalose 6-phosphate synthase/phosphatase complex subunit [K22337]

Modules complete in this genome:
Glycogen degradation, glycogen => glucose-6P (M00855)
Glycogen biosynthesis, glucose-1P => glycogen/starch (M00854)
